Phenylacetate degradation in Syntrophotalea acetylenica

Class: Aromatic compound metabolism. Proteins placed by automatic annotation (unreviewed entries).

Member: phenylacetate--CoA ligase (EC 6.2.1.30). Genes: A7E75_11305 (A0A1L3GI12), A7E75_13295 (A0A1L3GIV3)
  2-phenylacetate + ATP + CoA = phenylacetyl-CoA + AMP + diphosphate [RHEA:20956]
